L-proline biosynthesis in Eubacterium ramulus

Class: Amino-acid biosynthesis. Proteins placed by automatic annotation (unreviewed entries).

Sub-pathway: L-glutamate 5-semialdehyde from L-glutamate
Step 1 of 2: glutamate 5-kinase (EC 2.7.2.11). Genes: proB (LG34_08275, A0A2V1JTX5)
  L-glutamate + ATP = L-glutamyl 5-phosphate + ADP [RHEA:14877]
Step 2 of 2: glutamate-5-semialdehyde dehydrogenase (EC 1.2.1.41). Genes: proA (LG34_14785, A0A2V1JNG8)
  L-glutamate 5-semialdehyde + phosphate + NADP(+) = L-glutamyl 5-phosphate + NADPH + H(+) [RHEA:19541]

Sub-pathway: L-proline from L-glutamate 5-semialdehyde
Step 1 of 1: pyrroline-5-carboxylate reductase (EC 1.5.1.2). Genes: proC (LG34_12480, A0A2V1JU67)
  L-proline + NADP(+) = (S)-1-pyrroline-5-carboxylate + NADPH + 2 H(+) [RHEA:14109]
  L-proline + NAD(+) = (S)-1-pyrroline-5-carboxylate + NADH + 2 H(+) [RHEA:14105]
